DTTP biosynthesis in Stackebrandtia albiflava

Class: Pyrimidine metabolism. Proteins placed by automatic annotation (unreviewed entries).

Member: thymidylate synthase (FAD) (EC 2.1.1.148). Genes: thyX (LX16_0070, A0A562VH53)
  dUMP + (6R)-5,10-methylene-5,6,7,8-tetrahydrofolate + NADPH + H(+) = dTMP + (6S)-5,6,7,8-tetrahydrofolate + NADP(+) [RHEA:29043]
